Organism: Brenneria corticis. Proteins placed by automatic annotation (unreviewed entries).

Sub-pathway: menaquinol from 1,4-dihydroxy-2-naphthoate
Step 1 of 2: 1,4-dihydroxy-2-naphthoate polyprenyltransferase (EC 2.5.1.74). Genes: menA (DDT56_11530, A0A2U1U127)
  an all-trans-polyprenyl diphosphate + 1,4-dihydroxy-2-naphthoate + H(+) = a 2-demethylmenaquinol + CO2 + diphosphate [RHEA:26478]
Step 2 of 2: demethylmenaquinone methyltransferase (EC 2.1.1.163); 2-methoxy-6-polyprenyl-1,4-benzoquinol methylase (EC 2.1.1.201). Genes: ubiE (DDT56_01835, A0A2U1UDJ6)
  a 2-demethylmenaquinol + S-adenosyl-L-methionine = a menaquinol + S-adenosyl-L-homocysteine + H(+) [RHEA:42640]
  a 2-methoxy-6-(all-trans-polyprenyl)benzene-1,4-diol + S-adenosyl-L-methionine = a 5-methoxy-2-methyl-3-(all-trans-polyprenyl)benzene-1,4-diol + S-adenosyl-L-homocysteine + H(+) [RHEA:28286]

Not placed at a step:
Member: o-succinylbenzoate synthase (EC 4.2.1.113). Genes: menC (DDT56_04505, A0A2U1U8Z1)
  (1R,6R)-6-hydroxy-2-succinyl-cyclohexa-2,4-diene-1-carboxylate = 2-succinylbenzoate + H2O [RHEA:10196]
Member: isochorismate synthase (EC 5.4.4.2). Genes: menF (DDT56_04485, A0A2U1U9C5)
  chorismate = isochorismate [RHEA:18985]
Member: 2-succinyl-5-enolpyruvyl-6-hydroxy-3-cyclohexene-1-carboxylic-acid synthase (EC 2.2.1.9). Genes: menD (DDT56_04490, A0A2U1U8Y7)
  isochorismate + 2-oxoglutarate + H(+) = 5-enolpyruvoyl-6-hydroxy-2-succinyl-cyclohex-3-ene-1-carboxylate + CO2 [RHEA:25593]
Member: 2-succinyl-6-hydroxy-2,4-cyclohexadiene-1-carboxylate synthase (EC 4.2.99.20). Genes: menH (DDT56_04495, A0A2U1U8Y6)
  5-enolpyruvoyl-6-hydroxy-2-succinyl-cyclohex-3-ene-1-carboxylate = (1R,6R)-6-hydroxy-2-succinyl-cyclohexa-2,4-diene-1-carboxylate + pyruvate [RHEA:25597]
Member: 1,4-dihydroxy-2-naphthoyl-CoA hydrolase (EC 3.1.2.28). Genes: menI (DDT56_21855, A0A2U1TM19)
  1,4-dihydroxy-2-naphthoyl-CoA + H2O = 1,4-dihydroxy-2-naphthoate + CoA + H(+) [RHEA:26309]
Member: 1,4-dihydroxy-2-naphthoyl-CoA synthase (EC 4.1.3.36). Genes: menB (DDT56_04500, A0A2U1U930)
  2-succinylbenzoyl-CoA + H(+) = 1,4-dihydroxy-2-naphthoyl-CoA + H2O [RHEA:26562]
Other members. Genes: menC (DDT56_09425, A0A2U1U3R8)

Pathway: menaquinone biosynthesis (quinol/quinone metabolism) in Brenneria corticis.
